NAD(+) biosynthesis in Pseudolactococcus hodotermopsidis

Class: Cofactor biosynthesis. Proteins placed by automatic annotation (unreviewed entries).

Sub-pathway: nicotinate D-ribonucleotide from nicotinate
Step 1 of 1: nicotinate phosphoribosyltransferase (EC 6.3.4.21). Genes: Hs30E_10800 (A0A6A0BAT3)
  5-phospho-alpha-D-ribose 1-diphosphate + nicotinate + ATP + H2O = nicotinate beta-D-ribonucleotide + ADP + phosphate + diphosphate [RHEA:36163]

Sub-pathway: deamido-NAD(+) from nicotinate D-ribonucleotide
Step 1 of 1: nicotinate-nucleotide adenylyltransferase (EC 2.7.7.18). Genes: nadD_2 (Hs30E_19300, A0A6A0BD74), nadD_1 (Hs30E_10820, A0A6A0BDU2)
  nicotinate beta-D-ribonucleotide + ATP + H(+) = deamido-NAD(+) + diphosphate [RHEA:22860]

Sub-pathway: NAD(+) from deamido-NAD(+) (ammonia route)
Step 1 of 1: NAD(+) synthase (EC 6.3.1.5). Genes: nadE (Hs30E_10810, A0A6A0BAU9)
  deamido-NAD(+) + NH4(+) + ATP = AMP + diphosphate + NAD(+) + H(+) [RHEA:21188]
